EMBL GEMs Vibrio ostreicida UCD KL16: Transport
Organism: Vibrio ostreicida UCD KL16
67 reactions and 87 genes.
The model file names no subsystems; reactions are grouped by the subsystem or pathway that their identifiers have in BiGG, VMH, KEGG or MetaCyc, so a group may be only a fragment of its pathway.

1. 2 Phosphoglycolate transport inout via proton symport
   H+ [extracellular space] + 2-Phosphoglycolate [extracellular space] ⇌ 2-Phosphoglycolate [cytosol] + H+ [cytosol]

2. Adenosine transport in via proton symport
   Adenosine [extracellular space] + H+ [extracellular space] → Adenosine [cytosol] + H+ [cytosol]
   Genes: WP_076586376.1

3. L aspartate reversible transport via proton symport
   L-Aspartate [extracellular space] + H+ [extracellular space] ⇌ L-Aspartate [cytosol] + H+ [cytosol]
   Genes: WP_076588186.1

4. Cadmium transport out via ABC system, EC 3.6.3.46
   ATP [cytosol] + Cadmium [cytosol] + H2O [cytosol] → ADP [cytosol] + H+ [cytosol] + Phosphate [cytosol] + Cadmium [extracellular space]

5. Citrate transport in via Ni complex
   Citrate [extracellular space] + H+ [extracellular space] + Nickel [extracellular space] → Citrate [cytosol] + H+ [cytosol] + Nickel [cytosol]

6. Citrate transport in via Co complex
   Citrate [extracellular space] + Co2+ [extracellular space] + H+ [extracellular space] → Citrate [cytosol] + Co2+ [cytosol] + H+ [cytosol]

7. Copper transport via ABC system, EC 3.6.3.4
   ATP [cytosol] + H2O [cytosol] + Cu2+ [extracellular space] → ADP [cytosol] + Cu2+ [cytosol] + H+ [cytosol] + Phosphate [cytosol]

8. Cytidine transport in via proton symport
   Cytidine [extracellular space] + H+ [extracellular space] → Cytidine [cytosol] + H+ [cytosol]
   Genes: WP_076586376.1 or WP_076590401.1

9. D-alanine transport via proton symport
   D-Alanine [extracellular space] + H+ [extracellular space] ⇌ D-Alanine [cytosol] + H+ [cytosol]
   Genes: WP_076585750.1 or WP_076585774.1 or WP_076586371.1

10. D-serine transport via proton symport
   H+ [extracellular space] + D-Serine [extracellular space] ⇌ H+ [cytosol] + D-Serine [cytosol]
   Genes: WP_076585750.1

11. Ethanolamine transport inout via proton symport
   Ethanolamine [extracellular space] + H+ [extracellular space] → Ethanolamine [cytosol] + H+ [cytosol]
   Genes: WP_076588417.1

12. Iron (II) transport via ABC system
   ATP [cytosol] + H2O [cytosol] + Fe2+ [extracellular space] → ADP [cytosol] + Fe2+ [cytosol] + H+ [cytosol] + Phosphate [cytosol]
   Genes: WP_076585456.1 or WP_076589997.1

13. D-fructose transport via PEP:Pyr PTS
   Phosphoenolpyruvate [cytosol] + D-Fructose [extracellular space] → D-Fructose 1-phosphate [cytosol] + Pyruvate [cytosol]
   Genes: WP_076585898.1 or WP_076585900.1 or (WP_076586614.1 and WP_076586616.1 and WP_076588657.1 and WP_076588662.1)

14. Fumarate reversible transport via symport
   Fumarate [extracellular space] + H+ [extracellular space] ⇌ Fumarate [cytosol] + H+ [cytosol]
   Genes: WP_076585686.1

15. Glucose-6-phosphate transport via phosphate antiport
   2 Phosphate [cytosol] + D-Glucose 6-phosphate [extracellular space] → D-Glucose 6-phosphate [cytosol] + 2 Phosphate [extracellular space]
   Genes: WP_076590589.1

16. D-glucuronate transport via proton symport, reversible
   D-Glucuronate [extracellular space] + H+ [extracellular space] ⇌ D-Glucuronate [cytosol] + H+ [cytosol]

17. L-glutamate transport via ABC system, EC 3.6.3.21
   ATP [cytosol] + H2O [cytosol] + L-Glutamate [extracellular space] → ADP [cytosol] + L-Glutamate [cytosol] + H+ [cytosol] + Phosphate [cytosol]
   Genes: WP_076589648.1 and WP_076590484.1

18. L glutamate transport via proton symport  reversible
   L-Glutamate [extracellular space] + H+ [extracellular space] ⇌ L-Glutamate [cytosol] + H+ [cytosol]
   Genes: WP_076585686.1 or WP_076588186.1 or WP_076589546.1

19. Na+/glutamate symport
   L-Glutamate [extracellular space] + Sodium [extracellular space] → L-Glutamate [cytosol] + Sodium [cytosol]
   Genes: WP_076585686.1 or WP_076588186.1 or WP_076589335.1 or WP_076589546.1

20. Glycerol 3 phosphate transport in via proton symport
   Glycerol 3-phosphate [extracellular space] + H+ [extracellular space] → Glycerol 3-phosphate [cytosol] + H+ [cytosol]
   Genes: WP_076590592.1

21. Glycine transport via ABC system
   ATP [cytosol] + H2O [cytosol] + Glycine [periplasm] → ADP [cytosol] + Glycine [cytosol] + H+ [cytosol] + Phosphate [cytosol]
   Genes: WP_076588078.1 and WP_076588080.1 and WP_076588082.1 and WP_076588085.1

22. Glycine betaine transport via proton symport, reversible
   Glycine betaine [extracellular space] + H+ [extracellular space] ⇌ Glycine betaine [cytosol] + H+ [cytosol]
   Genes: WP_076588423.1 or WP_076588854.1 or WP_076589530.1

23. Glycerol-3-phosphate : phosphate antiporter
   Phosphate [cytosol] + Glycerol 3-phosphate [extracellular space] → Glycerol 3-phosphate [cytosol] + Phosphate [extracellular space]
   Genes: WP_076590592.1

24. Hexadecanoate transport via proton symport
   H+ [extracellular space] + Hexadecanoate (n-C16:0) [extracellular space] → H+ [cytosol] + Hexadecanoate (n-C16:0) [cytosol]
   Genes: WP_076585401.1

25. Hexadecanoate transport via proton symport
   H+ [periplasm] + Hexadecanoate (n-C16:0) [periplasm] → H+ [cytosol] + Hexadecanoate (n-C16:0) [cytosol]
   Genes: WP_076585401.1 or WP_076585403.1 or WP_076587342.1

26. Mercury transport
   Hg2+ [extracellular space] ⇌ Hg2+ [cytosol]

27. L isoleucine reversible transport via proton symport
   H+ [extracellular space] + L-Isoleucine [extracellular space] ⇌ H+ [cytosol] + L-Isoleucine [cytosol]
   Genes: WP_076586250.1

28. Inositol transport in via proton symport
   H+ [extracellular space] + Myo-Inositol [extracellular space] ⇌ H+ [cytosol] + Myo-Inositol [cytosol]

29. Potassium transport via uniport (facilitated diffusion)
   Potassium [extracellular space] → Potassium [cytosol]
   Genes: WP_076587112.1

30. L leucine reversible transport via proton symport
   H+ [extracellular space] + L-Leucine [extracellular space] ⇌ H+ [cytosol] + L-Leucine [cytosol]
   Genes: WP_076586250.1

31. L-leucine transport in via sodium symport
   L-Leucine [periplasm] + Sodium [periplasm] ⇌ L-Leucine [cytosol] + Sodium [cytosol]
   Genes: WP_076586250.1

32. L lysine transport out via proton antiport reversible
   L-Lysine [cytosol] + H+ [extracellular space] → H+ [cytosol] + L-Lysine [extracellular space]
   Genes: WP_076589158.1

33. Malate HNa lactate antiporter
   L-Lactate [cytosol] + Sodium [cytosol] + 2 H+ [extracellular space] + L-Malate [extracellular space] → 2 H+ [cytosol] + L-Malate [cytosol] + L-Lactate [extracellular space] + Sodium [extracellular space]
   Genes: WP_076587287.1

34. L malate reversible transport via proton symport
   H+ [extracellular space] + L-Malate [extracellular space] ⇌ H+ [cytosol] + L-Malate [cytosol]
   Genes: WP_076585686.1

35. Maltose transport via ABC system, EC 3.6.3.19
   ATP [cytosol] + H2O [cytosol] + Maltose [extracellular space] → ADP [cytosol] + H+ [cytosol] + Maltose [cytosol] + Phosphate [cytosol]
   Genes: WP_076589187.1 and WP_076589188.1 and WP_076589189.1 and WP_076589190.1 and WP_076590194.1

36. Maltohexaose transport via ABC system
   ATP [cytosol] + H2O [cytosol] + Maltohexaose [extracellular space] → ADP [cytosol] + H+ [cytosol] + Maltohexaose [cytosol] + Phosphate [cytosol]
   Genes: WP_076589187.1 and WP_076589188.1 and WP_076589189.1 and WP_076589190.1 and WP_076590194.1

37. Maltotriose transport via ABC system, EC 3.6.3
   ATP [cytosol] + H2O [cytosol] + Maltotriose [extracellular space] → ADP [cytosol] + H+ [cytosol] + Maltotriose [cytosol] + Phosphate [cytosol]
   Genes: WP_076589187.1 and WP_076589188.1 and WP_076589189.1 and WP_076589190.1 and WP_076590194.1

38. D-mannose transport via PEP:Pyr PTS
   Phosphoenolpyruvate [cytosol] + D-Mannose [extracellular space] → D-Mannose 6-phosphate [cytosol] + Pyruvate [cytosol]
   Genes: WP_076585900.1

39. L-methionine transport via ABC system
   ATP [cytosol] + H2O [cytosol] + L-Methionine [extracellular space] → ADP [cytosol] + H+ [cytosol] + L-Methionine [cytosol] + Phosphate [cytosol]
   Genes: WP_076586554.1 and WP_076586556.1 and WP_076586558.1

40. Magnesium transport in/out via permease (no H+)
   Magnesium [extracellular space] → Magnesium [cytosol]
   Genes: WP_076586221.1 or WP_076590722.1

41. Mannitol transport via PEP:Pyr PTS
   Phosphoenolpyruvate [cytosol] + D-Mannitol [extracellular space] → D-Mannitol 1-phosphate [cytosol] + Pyruvate [cytosol]
   Genes: WP_076586040.1 and WP_076586614.1 and WP_076586616.1

42. NADH: quinone oxidoreductas, NQR-type
   4 H+ [cytosol] + Sodium [cytosol] + NADH [cytosol] + Ubiquinone-8 [cytosol] → NAD+ [cytosol] + Ubiquinol-8 [cytosol] + 3 H+ [periplasm] + Sodium [periplasm]
   Genes: WP_076586420.1 and WP_076586423.1 and WP_076586425.1 and WP_076586427.1 and WP_076586429.1 and WP_076586432.1

43. Sodium proton antiporter (H:NA is 2)
   Sodium [cytosol] + 2 H+ [extracellular space] → 2 H+ [cytosol] + Sodium [extracellular space]
   Genes: WP_076587513.1 or WP_076587642.1

44. Ammonia ireversible transport (periplasm)
   H+ [periplasm] + Ammonium [periplasm] → H+ [cytosol] + Ammonium [cytosol]
   Genes: WP_076589233.1

45. Nickel transport via ABC system, EC 3.6.3.24
   ATP [cytosol] + H2O [cytosol] + Nickel [extracellular space] → ADP [cytosol] + H+ [cytosol] + Nickel [cytosol] + Phosphate [cytosol]

46. Octadecanoate transport via proton symport
   H+ [extracellular space] + Octadecanoate (n-C18:0) [extracellular space] → H+ [cytosol] + Octadecanoate (n-C18:0) [cytosol]
   Genes: WP_076585401.1

47. Octadecanoate transport via proton symport
   H+ [periplasm] + Octadecanoate (n-C18:0) [periplasm] → H+ [cytosol] + Octadecanoate (n-C18:0) [cytosol]
   Genes: WP_076585405.1

48. Octadecenoate transport via proton symport
   H+ [periplasm] + Octadecenoate (n-C18:1) [periplasm] → H+ [cytosol] + Octadecenoate (n-C18:1) [cytosol]
   Genes: WP_076585405.1

49. Phosphate transport via ABC system, EC 3.6.3.27
   ATP [cytosol] + H2O [cytosol] + Phosphate [extracellular space] → ADP [cytosol] + H+ [cytosol] + 2 Phosphate [cytosol]
   Genes: WP_076588602.1 or (WP_076588485.1 and WP_076588487.1 and WP_076588489.1 and WP_076588602.1)

50. Phosphate transport in/out via three Na+ symporter
   3 Sodium [extracellular space] + Phosphate [extracellular space] → 3 Sodium [cytosol] + Phosphate [cytosol]
   Genes: WP_076590079.1

51. Putrescine transport via ABC system, EC 3.6.3.31
   ATP [cytosol] + H2O [cytosol] + Putrescine [extracellular space] → ADP [cytosol] + H+ [cytosol] + Phosphate [cytosol] + Putrescine [cytosol]
   Genes: WP_076587832.1 and WP_076587835.1 and WP_076587837.1 and WP_076587839.1

52. D-ribose transport via ABC system, EC 3.6.3.17
   ATP [cytosol] + H2O [cytosol] + D-Ribose [extracellular space] → ADP [cytosol] + H+ [cytosol] + Phosphate [cytosol] + D-Ribose [cytosol]
   Genes: WP_076589229.1 and WP_076589230.1 and WP_076589231.1 and WP_076589232.1

53. Ferredoxin:NAD oxidoreductase ( 2 protons traslocation)
   3 H+ [cytosol] + NAD+ [cytosol] + Ferredoxin (reduced form 4:2) [cytosol] → NADH [cytosol] + 2 H+ [extracellular space] + Ferredoxin (oxidized form 4:2) [cytosol]
   Genes: WP_076587494.1 and WP_076587495.1 and WP_076587497.1 and WP_076587499.1 and WP_076587501.1 and WP_076587594.1

54. L serine reversible transport via proton symport
   H+ [extracellular space] + L-Serine [extracellular space] ⇌ H+ [cytosol] + L-Serine [cytosol]
   Genes: WP_076589389.1

55. Sulfate transport in via proton symport
   H+ [extracellular space] + Sulfate [extracellular space] → H+ [cytosol] + Sulfate [cytosol]
   Genes: WP_076585244.1

56. Spermidine transport via ABC system, EC 3.6.3.31
   ATP [cytosol] + H2O [cytosol] + Spermidine [extracellular space] → ADP [cytosol] + H+ [cytosol] + Phosphate [cytosol] + Spermidine [cytosol]
   Genes: WP_076587832.1 and WP_076587835.1 and WP_076587837.1 and WP_076587839.1

57. Sulfur diffusion
   Sulfur [extracellular space] ⇌ Sulfur [cytosol]
   Genes: none (spontaneous)

58. Thiamine transport via ABC system
   ATP [cytosol] + H2O [cytosol] + Thiamin [extracellular space] → ADP [cytosol] + H+ [cytosol] + Phosphate [cytosol] + Thiamin [cytosol]
   Genes: WP_076589444.1 and WP_076589445.1 and WP_076589446.1

59. Thymidine transport in via proton symport
   H+ [extracellular space] + Thymidine [extracellular space] → H+ [cytosol] + Thymidine [cytosol]
   Genes: WP_076586376.1 or WP_076590401.1

60. Trehalose transport via PEP:Pyr PTS, EC 2.7.1.69
   Phosphoenolpyruvate [cytosol] + Trehalose [extracellular space] → Pyruvate [cytosol] + Alpha,alpha'-Trehalose 6-phosphate [cytosol]
   Genes: WP_076586562.1 and WP_076586612.1 and WP_076586614.1 and WP_076586616.1

61. L tryptophan reversible transport via proton symport
   H+ [extracellular space] + L-Tryptophan [extracellular space] ⇌ H+ [cytosol] + L-Tryptophan [cytosol]
   Genes: WP_076587712.1

62. Tetradecanoate transport via proton symport
   H+ [extracellular space] + Tetradecanoate (n-C14:0) [extracellular space] → H+ [cytosol] + Tetradecanoate (n-C14:0) [cytosol]
   Genes: WP_076585401.1

63. L tyrosine reversible transport via proton symport
   H+ [extracellular space] + L-Tyrosine [extracellular space] ⇌ H+ [cytosol] + L-Tyrosine [cytosol]
   Genes: WP_076588622.1

64. Uracil transport in via proton symport
   H+ [extracellular space] + Uracil [extracellular space] → H+ [cytosol] + Uracil [cytosol]
   Genes: WP_076587539.1

65. L valine reversible transport via proton symport
   H+ [extracellular space] + L-Valine [extracellular space] ⇌ H+ [cytosol] + L-Valine [cytosol]
   Genes: WP_076586250.1

66. Formate transport in via proton symport
   Formate [extracellular space] + H+ [extracellular space] → Formate [cytosol] + H+ [cytosol]
   Genes: WP_076588762.1

67. Formate transport via diffusion
   Formate [cytosol] → Formate [extracellular space]
   Genes: WP_076588762.1